Protein biosynthesis > mRNA quality control > NGD No-Go Decay > Ribosome-associated Quality Control (RQC) complex > E3 ubiquitin ligase component LTN1
Anthoceros agrestis, MapMan bin assignment (PLAZA 5.0)

Identifier: 17.3.3.2.1
Parent bin: Protein biosynthesis > mRNA quality control > NGD No-Go Decay > Ribosome-associated Quality Control (RQC) complex

Genes assigned to this bin (1):
- AagrBONN_evm.TU.Sc2ySwM_344.918
